A KEGG organism pathway
Organism: Polymorphospora rubra (Prokaryotes > Bacteria > Actinomycetota > Polymorphospora)
The steps and any description are KEGG's general ones. This genome's genes are matched to them by orthology.

Reactions
  2-Hydroxy-2,4-pentadienoate => 4-Hydroxy-2-oxopentanoate. 2-Hydroxy-2,4-pentadienoate + H2O <=> 4-Hydroxy-2-oxopentanoate (R02601, EC 4.2.1.80). Catalysed by 2-keto-4-pentenoate hydratase: mhpD_1 (Prubr_10620), mhpD_2 (Prubr_59230), Prubr_63350.
  4-Hydroxy-2-oxopentanoate => Pyruvate + Acetaldehyde. Acetaldehyde + Pyruvate <=> 4-Hydroxy-2-oxopentanoate (R00750, EC 4.1.3.39). Catalysed by 4-hydroxy 2-oxovalerate aldolase: Prubr_10600, Prubr_51680, Prubr_59250, Prubr_63370.
  Acetaldehyde => Acetyl-CoA. Acetaldehyde + CoA + NAD+ <=> Acetyl-CoA + NADH + H+ (R00228, EC 1.2.1.10). Catalysed by acetaldehyde dehydrogenase: Prubr_10610, Prubr_51670, Prubr_59240, Prubr_63360.
  2-Hydroxymuconate <=> gamma-Oxalocrotonate (R03966, EC 5.3.2.6). Catalysed by 4-oxalocrotonate tautomerase: Prubr_72430.
  gamma-Oxalocrotonate => 2-Hydroxy-2,4-pentadienoate. gamma-Oxalocrotonate <=> 2-Hydroxy-2,4-pentadienoate + CO2 (R02602, EC 4.1.1.77). Catalysed by 2-oxo-3-hexenedioate decarboxylase: Prubr_10590, Prubr_59260.

The pathway described above: Dioxin degradation - Polymorphospora rubra
KEGG pathway pry00621
Class: Metabolism > Xenobiotics biodegradation and metabolism
